Trehalose biosynthesis in Burkholderia puraquae

Class: Glycan biosynthesis. Proteins placed by automatic annotation (unreviewed entries).

Member: alpha,alpha-trehalose-phosphate synthase (UDP-forming) (EC 2.4.1.15). Genes: B7G54_23180 (A0A1X1PDA6), B7G54_18410 (A0A1X1PES2), B7G54_02145 (A0A1X1PP02)
  D-glucose 6-phosphate + UDP-alpha-D-glucose = alpha,alpha-trehalose 6-phosphate + UDP + H(+) [RHEA:18889]
Member: trehalose-phosphatase (EC 3.1.3.12). Genes: B7G54_18405 (A0A1X1PFH9)
  alpha,alpha-trehalose 6-phosphate + H2O = alpha,alpha-trehalose + phosphate [RHEA:23420]
Other members. Genes: B7G54_15585 (A0A1X1PGC7)
